A KEGG organism pathway
Organism: Domibacillus sp. DTU_2020_1001157_1_SI_ALB_TIR_016 (Prokaryotes > Bacteria > Bacilli > Domibacillus)
The steps and any description are KEGG's general ones. This genome's genes are matched to them by orthology.

## Reaction sequence 1
Step 1: D-Galacturonate <=> D-Tagaturonate (R01983, EC 5.3.1.12). Catalysed by glucuronate isomerase: uxaC (RRU94_09040).
Step 2: D-Tagaturonate => D-Altronate. D-Altronate + NAD+ <=> D-Tagaturonate + NADH + H+ (R02555, EC 1.1.1.58). Catalysed by tagaturonate reductase: RRU94_09045.
Step 3: D-Altronate => 2-Dehydro-3-deoxy-D-gluconate. D-Altronate <=> 2-Dehydro-3-deoxy-D-gluconate + H2O (R01540, EC 4.2.1.7). Catalysed by altronate hydrolase: RRU94_09050; altronate dehydratase small subunit: RRU94_04310; altronate dehydratase large subunit: RRU94_04315.
Step 4: 2-Dehydro-3-deoxy-D-gluconate <=> 2-Dehydro-3-deoxy-6-phospho-D-gluconate. ATP + 2-Dehydro-3-deoxy-D-gluconate <=> ADP + 2-Dehydro-3-deoxy-6-phospho-D-gluconate (R01541, EC 2.7.1.45). Catalysed by 2-dehydro-3-deoxygluconokinase: RRU94_04350, RRU94_08970, RRU94_11535.
Step 5: 2-Dehydro-3-deoxy-6-phospho-D-gluconate <=> Pyruvate + D-Glyceraldehyde 3-phosphate. 2-Dehydro-3-deoxy-6-phospho-D-gluconate <=> D-Glyceraldehyde 3-phosphate + Pyruvate (R05605, EC 4.1.2.14). Catalysed by 2-dehydro-3-deoxyphosphogluconate aldolase / (4S)-4-hydroxy-2-oxoglutarate aldolase: RRU94_04355, RRU94_08975.

## Further reactions
UDP-glucose <=> UDP-glucuronate. UDP-glucose + H2O + 2 NAD+ <=> UDP-glucuronate + 2 NADH + 2 H+ (R00286, EC 1.1.1.22). Catalysed by UDPglucose 6-dehydrogenase: RRU94_00570.
Xylitol <=> D-Xylulose. Xylitol + NAD+ <=> D-Xylulose + NADH + H+ (R01896, EC 1.1.1.14). Catalysed by L-iditol 2-dehydrogenase: RRU94_03485, RRU94_04120, RRU94_04125, RRU94_09430.
D-Xylulose <=> D-Xylulose 5-phosphate. ATP + D-Xylulose <=> ADP + D-Xylulose 5-phosphate (R01639, EC 2.7.1.17). Catalysed by xylulokinase: xylB (RRU94_03510).
Digalacturonate => D-Galacturonate. Digalacturonate + H2O <=> 2 D-Galacturonate (R07413, EC 3.2.1.67). Catalysed by galacturan 1,4-alpha-galacturonidase: RRU94_09025.
D-Glucose 1-phosphate => UDP-glucose. UTP + D-Glucose 1-phosphate <=> Diphosphate + UDP-glucose (R00289, EC 2.7.7.9). Catalysed by UTP--glucose-1-phosphate uridylyltransferase: galU (RRU94_10105), galU (RRU94_10210), galU (RRU94_10370), galU (RRU94_11830).
D-Glucuronate <=> D-Fructuronate (R01482, EC 5.3.1.12). Catalysed by glucuronate isomerase: uxaC.
D-Mannonate <=> 2-Dehydro-3-deoxy-D-gluconate. D-Mannonate <=> 2-Dehydro-3-deoxy-D-gluconate + H2O (R05606, EC 4.2.1.8). Catalysed by mannonate dehydratase: RRU94_08020.
L-Xylulose <=> L-Xylulose 1-phosphate. ATP + L-Xylulose <=> ADP + L-Xylulose 1-phosphate (R01902, EC 2.7.1.5). Catalysed by rhamnulokinase: rhaB (RRU94_03970), rhaB (RRU94_11625).
2-Dehydro-3-deoxy-D-xylonate <=> Pyruvate. 2-Dehydro-3-deoxy-D-xylonate <=> Pyruvate + Glycolaldehyde (R01782, EC 4.1.2.28). Catalysed by 2-dehydro-3-deoxy-D-pentonate aldolase: RRU94_04330.
2-Dehydro-3-deoxy-D-xylonate => 2,5-Dioxopentanoate. 2-Dehydro-3-deoxy-D-xylonate <=> 2,5-Dioxopentanoate + H2O (R09186, EC 4.2.1.141). Catalysed by 2-dehydro-3-deoxy-D-arabinonate dehydratase: RRU94_04305.
2,5-Dioxopentanoate => 2-Oxoglutarate. 2,5-Dioxopentanoate + NAD+ + H2O <=> 2-Oxoglutarate + NADH + H+ (R11768, EC 1.2.1.-). Catalysed by alpha-ketoglutaric semialdehyde dehydrogenase: gucD (RRU94_07980).
D-Xylose <=> D-Xylulose (R01432, EC 5.3.1.5). Catalysed by xylose isomerase: xylA (RRU94_03505), RRU94_17895.
5-Dehydro-4-deoxy-D-glucuronate <=> (4S)-4,6-Dihydroxy-2,5-dioxohexanoate (R04383, EC 5.3.1.17). Catalysed by 4-deoxy-L-threo-5-hexosulose-uronate ketol-isomerase: kduI (RRU94_08960).
2-Dehydro-3-deoxy-D-gluconate <=> (4S)-4,6-Dihydroxy-2,5-dioxohexanoate. 2-Dehydro-3-deoxy-D-gluconate + NAD+ <=> (4S)-4,6-Dihydroxy-2,5-dioxohexanoate + NADH + H+ (R01542, EC 1.1.1.127). Catalysed by 2-dehydro-3-deoxy-D-gluconate 5-dehydrogenase: RRU94_05665, kduD (RRU94_08965).
D-Ribulose 5-phosphate <=> D-Xylulose 5-phosphate (R01529, EC 5.1.3.1). Catalysed by ribulose-phosphate 3-epimerase: rpe (RRU94_02355), rpe (RRU94_03935), rpe (RRU94_19825).
D-Ribulose <=> D-Ribulose 5-phosphate. ATP + D-Ribulose <=> ADP + D-Ribulose 5-phosphate (R01526, EC 2.7.1.16). Catalysed by L-ribulokinase: RRU94_03965.
L-Arabinose <=> L-Ribulose (R01761, EC 5.3.1.4). Catalysed by L-arabinose isomerase: araA (RRU94_24580).
L-Ribulose <=> L-Ribulose 5-phosphate. ATP + L-Ribulose <=> ADP + L-Ribulose 5-phosphate (R02439, EC 2.7.1.16). Catalysed by L-ribulokinase: RRU94_03965.
L-Ribulose 5-phosphate <=> D-Xylulose 5-phosphate (R05850, EC 5.1.3.4). Catalysed by L-ribulose-5-phosphate 4-epimerase: araD (RRU94_24590).

This pathway is Pentose and glucuronate interconversions - Domibacillus sp. DTU_2020_1001157_1_SI_ALB_TIR_016.
KEGG pathway dom00040
Class: Metabolism > Carbohydrate metabolism

## Modules complete in this genome
Galacturonate degradation, bacteria, galacturonate => pyruvate + glyceraldehyde-3P (M00631)
